LPS lipid A biosynthesis in Flavobacterium segetis

Class: Bacterial outer membrane biogenesis. Proteins placed by automatic annotation (unreviewed entries).

Member: UDP-3-O-(3-hydroxymyristoyl)glucosamine N-acyltransferase (EC 2.3.1.191). Genes: lpxD (SAMN05444396_10558, A0A1M5HEY9), lpxD (SAMN05444396_106256, A0A1M5I9D7)
  a UDP-3-O-[(3R)-3-hydroxyacyl]-alpha-D-glucosamine + a (3R)-hydroxyacyl-[ACP] = a UDP-2-N,3-O-bis[(3R)-3-hydroxyacyl]-alpha-D-glucosamine + holo-[ACP] + H(+) [RHEA:53836]
